DNA replication in Actinotalea fermentans

Class: Genetic information processing. Proteins placed by automatic annotation (unreviewed entries).

Member: ribonucleoside-diphosphate reductase (EC 1.17.4.1). Genes: nrdA (AFE02nite_16450, A0A511YXJ2), nrdB (AFE02nite_16460, A0A511YXJ5)
  a 2'-deoxyribonucleoside 5'-diphosphate + [thioredoxin]-disulfide + H2O = a ribonucleoside 5'-diphosphate + [thioredoxin]-dithiol [RHEA:23252]
